Arachidonic acid metabolism - Labilithrix luteola
KEGG pathway llu00590
Organism: Labilithrix luteola (Prokaryotes > Bacteria > Myxococcota > Labilithrix)
The steps and any description are KEGG's general ones. This genome's genes are matched to them by orthology.
Only part of this genome's gene assignments is listed here.
Class: Metabolism > Lipid metabolism

Reactions
* Prostaglandin E2 => Prostaglandin F2alpha. Prostaglandin F2alpha + NADP+ <=> Prostaglandin E2 + NADPH + H+ (R02581, EC 1.1.1.184, 1.1.1.189). Catalysed by carbonyl reductase 1: AKJ09_08245.
* Leukotriene A4 => Leukotriene B4. Leukotriene A4 + H2O <=> Leukotriene B4 (R03057, EC 3.3.2.6). Catalysed by leukotriene-A4 hydrolase: AKJ09_00290.
